Organism: Panicum hallii
Source: MapMan bin assignment (PLAZA 5.0)

Genes assigned to this bin (3):
- Pahal.3G200900
- Pahal.5G179200
- Pahal.5G259600

MapMan bin: Protein biosynthesis > mRNA quality control > Exon Junction complex (EJC) > core components > component CASC3
Identifier: 17.3.1.1.4
Parent bin: Protein biosynthesis > mRNA quality control > Exon Junction complex (EJC) > core components
